Pseudomonas fluorescens SBW25: enzymatic reactions outside pathways, EC 1.11

Source: PFLU216595Cyc

Reactions:
- methanol + hydrogen peroxide => formaldehyde + 2 H2O (EC 1.11.1.6; RXN-14189)
   enzyme: catalase, encoded by PFLU_RS09945, PFLU_RS27035, PFLU_RS19005, PFLU_RS26240
   enzyme: catalase HPII, encoded by PFLU_RS00355
- ethanol + hydrogen peroxide <=> 2 H2O + acetaldehyde (EC 1.11.1.6; RXN66-1)
   enzyme: catalase, encoded by PFLU_RS09945, PFLU_RS27035, PFLU_RS19005, PFLU_RS26240
   enzyme: catalase HPII, encoded by PFLU_RS00355
- hydrogen peroxide + 2 reduced c-type cytochrome + 2 H+ => 2 H2O + 2 oxidized c-type cytochrome (EC 1.11.1.5; CYTOCHROME-C-PEROXIDASE-RXN)
   enzyme: cytochrome-c peroxidase, encoded by PFLU_RS03465
- a reduced thioredoxin + an organic hydroperoxide => an oxidized thioredoxin + an alcohol + H2O (EC 1.11.1.15; RXN0-5468)
   enzyme: peroxiredoxin, encoded by PFLU_RS09020, PFLU_RS18430, ahpC (PFLU_RS14570), PFLU_RS07265, PFLU_RS27350, PFLU_RS21495, PFLU_RS05705, PFLU_RS00210
- 2 [protein]-L-cysteine + an organic hydroperoxide => a protein disulfide + H2O + an alcohol (EC 1.11.1.15; 1.11.1.15-RXN)
   enzyme: peroxiredoxin, encoded by PFLU_RS00210, PFLU_RS09020, PFLU_RS18430, ahpC (PFLU_RS14570), PFLU_RS27350, PFLU_RS07265, PFLU_RS21495, PFLU_RS05705
- an organic molecule + chloride + hydrogen peroxide + H+ => an organochlorine compound + 2 H2O (EC 1.11.1.10; CHLORIDE-PEROXIDASE-RXN)
   enzyme: alpha/beta hydrolase, encoded by PFLU_RS11810
